N(7)-methylguanine-tRNA biosynthesis in Kutzneria viridogrisea DSM 43870

Class: tRNA modification. Proteins placed by automatic annotation (unreviewed entries).

Member: tRNA (guanine(46)-N(7))-methyltransferase (EC 2.1.1.33). Genes: trmB (KALB_8738, W5WVB5)
  guanosine(46) in tRNA + S-adenosyl-L-methionine = N(7)-methylguanosine(46) in tRNA + S-adenosyl-L-homocysteine [RHEA:42708]
